KBase model GCF_000520015.2: Biotin metabolism
Organism: Chania multitudinisentens RB-25
4 reactions and 5 genes.
The model file names no subsystems; reactions are grouped by the subsystem or pathway that their identifiers have in BiGG, VMH, KEGG or MetaCyc, so a group may be only a fragment of its pathway.

1. Biotin sulfoxide reductase
   NADPH + H+ + d-biotin d-sulfoxide <-> H2O + NADP + BIOT  (cytosol)
   Genes: Z042_RS24025

2. 6-Carboxyhexanoyl-CoA:L-alanine C-carboxyhexanoyltransferase (decarboxylating), EC 2.3.1.47
   L-Alanine + H+ + Pimeloyl-CoA -> CoA + CO2 + 8-Amino-7-oxononanoate  (cytosol)
   Genes: Z042_RS20555

3. S-Adenosyl-L-methionine:8-amino-7-oxononanoate aminotransferase, EC 2.6.1.62
   S-Adenosyl-L-methionine + 8-Amino-7-oxononanoate <-> 7-8-Diaminononanoate + S-Adenosyl-4-methylthio-2-oxobutanoate  (cytosol)
   Genes: Z042_RS20565

4. 7,8-Diaminononanoate:carbon-dioxide cyclo-ligase, EC 6.3.3.3
   ATP + CO2 + 7-8-Diaminononanoate -> ADP + Phosphate + 3 H+ + Dethiobiotin  (cytosol)
   Genes: Z042_RS20545 and Z042_RS16205

Genes: Z042_RS20565, Z042_RS20545, Z042_RS16205, Z042_RS24025, Z042_RS20555